CDP-diacylglycerol biosynthesis in Sellimonas intestinalis

Class: Phospholipid metabolism. Proteins placed by automatic annotation (unreviewed entries).

Sub-pathway: CDP-diacylglycerol from sn-glycerol 3-phosphate
Step 3 of 3: phosphatidate cytidylyltransferase (EC 2.7.7.41). Genes: DW016_01320 (A0A3E3K5Q5)
  a 1,2-diacyl-sn-glycero-3-phosphate + CTP + H(+) = a CDP-1,2-diacyl-sn-glycerol + diphosphate [RHEA:16229]
